A KEGG organism pathway
Organism: Nocardia terpenica (Prokaryotes > Bacteria > Actinomycetota > Nocardia)
Projected from a reference pathway through KEGG orthologs, so not all of it need apply to this organism.

[Reactions]
Aminofructose 6-phosphate => Iminoerythrose 4-phosphate. Aminofructose 6-phosphate + D-Ribose 5-phosphate <=> Iminoerythrose 4-phosphate + Sedoheptulose 7-phosphate (R06590, EC 2.2.1.1). Catalysed by transketolase: CRH09_22125.

[Other genes on the map]
CRH09_20600: 3-hydroxyacyl-CoA dehydrogenase [K16024]
CRH09_20595: methoxymalonate biosynthesis protein [K16025]
CRH09_20590: acyl-CoA dehydrogenase [K16026; EC 1.2.99.11]
CRH09_20585: hypothetical protein [K16027]
CRH09_20575: SAM-dependent methyltransferase [K16028]

This pathway is Biosynthesis of ansamycins - Nocardia terpenica.
KEGG pathway ntp01051
Class: Metabolism > Metabolism of terpenoids and polyketides
